EMBL GEMs Microvirga flocculans ATCC BAA 817: Valine, leucine, and isoleucine metabolism
Organism: Microvirga flocculans ATCC BAA 817
15 reactions and 20 genes.
The model file names no subsystems; reactions are grouped by the subsystem or pathway that their identifiers have in BiGG, VMH, KEGG or MetaCyc, so a group may be only a fragment of its pathway.

1. Acetolactate synthase (ACLS), EC 2.2.1.6
   H+ + 2 Pyruvate => (S)-2-Acetolactate + CO2  (cytosol)
   Genes: WP_027315127.1 and WP_027315129.1

2. Ketol-acid reductoisomerase (2,3-dihydroxy-3-methylbutanoate) (KARA1), EC 1.1.1.86
   (R)-2,3-Dihydroxy-3-methylbutanoate + Nicotinamide adenine dinucleotide phosphate <=> (S)-2-Acetolactate + H+ + Nicotinamide adenine dinucleotide phosphate - reduced  (cytosol)
   Genes: WP_027315131.1

3. Dihydroxy-acid dehydratase (2,3-dihydroxy-3-methylbutanoate) (DHAD1), EC 4.2.1.9
   (R)-2,3-Dihydroxy-3-methylbutanoate => 3-Methyl-2-oxobutanoate + H2O  (cytosol)
   Genes: WP_027315304.1 or WP_027316372.1 or WP_027316761.1

4. 2-isopropylmalate synthase (IPPS), EC 2.3.3.13
   3-Methyl-2-oxobutanoate + Acetyl-CoA + H2O => 3-Carboxy-3-hydroxy-4-methylpentanoate + Coenzyme A + H+  (cytosol)
   Genes: WP_027315139.1 or WP_027317373.1

5. 2-isopropylmalate hydratase (IPPMIb), EC 4.2.1.33
   2-Isopropylmaleate + H2O <=> 3-Carboxy-3-hydroxy-4-methylpentanoate  (cytosol)
   Genes: WP_027316728.1 or (WP_027316725.1 and WP_027316728.1)

6. Valine transaminase (VALTA), EC 2.6.1.6
   2-Oxoglutarate + L-Valine <=> 3-Methyl-2-oxobutanoate + L-Glutamate  (cytosol)
   Genes: WP_027314971.1 or WP_027317019.1

7. Isoleucine transaminase (ILETA), EC 2.6.1.42
   2-Oxoglutarate + L-Isoleucine <=> (S)-3-Methyl-2-oxopentanoate + L-Glutamate  (cytosol)
   Genes: WP_027314971.1 or WP_027317019.1

8. Leucine transaminase (irreversible) (LEUTAi), EC 2.6.1.67
   4-Methyl-2-oxopentanoate + L-Glutamate => 2-Oxoglutarate + L-Leucine  (cytosol)
   Genes: WP_027314971.1 or WP_027317019.1 or WP_084020973.1

9. 3-isopropylmalate dehydrogenase (IPMD), EC 1.1.1.85
   3-Carboxy-2-hydroxy-4-methylpentanoate + Nicotinamide adenine dinucleotide => 3-Carboxy-4-methyl-2-oxopentanoate + H+ + Nicotinamide adenine dinucleotide - reduced  (cytosol)
   Genes: WP_027316719.1

10. 2-Oxo-4-methyl-3-carboxypentanoate decarboxylation (OMCDC), EC 1.1.1.85
   3-Carboxy-4-methyl-2-oxopentanoate + H+ => 4-Methyl-2-oxopentanoate + CO2  (cytosol)
   Genes: none (spontaneous)

11. 3-isopropylmalate dehydratase (IPPMIa), EC 4.2.1.33
   3-Carboxy-2-hydroxy-4-methylpentanoate <=> 2-Isopropylmaleate + H2O  (cytosol)
   Genes: WP_027316728.1 or (WP_027316725.1 and WP_027316728.1)

12. L-threonine deaminase (THRD_L), EC 4.3.1.19
   L-Threonine => 2-Oxobutanoate + Ammonium  (cytosol)
   Genes: WP_027314406.1 or WP_027315863.1 or WP_027316603.1 or WP_027316664.1 or WP_027316713.1 or WP_051435090.1

13. 2-aceto-2-hydroxybutanoate synthase (ACHBS), EC 2.2.1.6
   2-Oxobutanoate + H+ + Pyruvate => (S)-2-Aceto-2-hydroxybutanoate + CO2  (cytosol)
   Genes: WP_027315127.1 and WP_027315129.1

14. Ketol-acid reductoisomerase (2-Acetolactate) (KARA2), EC 1.1.1.86
   (S)-2-Aceto-2-hydroxybutanoate + H+ + Nicotinamide adenine dinucleotide phosphate - reduced <=> (R)-2,3-Dihydroxy-3-methylpentanoate + Nicotinamide adenine dinucleotide phosphate  (cytosol)
   Genes: WP_027315131.1

15. Dihydroxy-acid dehydratase (2,3-dihydroxy-3-methylpentanoate) (DHAD2), EC 4.2.1.9
   (R)-2,3-Dihydroxy-3-methylpentanoate => (S)-3-Methyl-2-oxopentanoate + H2O  (cytosol)
   Genes: WP_027315304.1 or WP_027316372.1 or WP_027316761.1

Genes: WP_027315127.1, WP_027315129.1, WP_027315304.1, WP_027316372.1, WP_027316761.1, WP_027314971.1, WP_027317019.1, WP_027316719.1, WP_027316728.1, WP_027316725.1, WP_027315139.1, WP_027317373.1, WP_027315131.1, WP_084020973.1, WP_027314406.1, WP_027315863.1, WP_027316603.1, WP_027316664.1, WP_027316713.1, WP_051435090.1